Glaucoma 1, Open Angle, F
Mus musculus, Rat Genome Database disease ontology annotations

Identifier: DOID:9001412
Synonyms: ASB10-RELATED CONDITION; GLC1F
Parent terms: is a primary open angle glaucoma
Evidence codes: ISO sequence orthology

Genes annotated directly (1):
- Asb10 (ankyrin repeat and SOCS box-containing 10): ISO from CTD; ISO from OMIM; ISO from ClinVar PMID:22156576
